Glutamate metabolism in Bartonella koehlerae C 29
Subsystem of EMBL GEMs Bartonella koehlerae C 29, a genome-scale metabolic model of Bartonella koehlerae C 29. It holds 4 reactions and 4 genes.
The model file names no subsystems; reactions are grouped by the subsystem or pathway that their identifiers have in BiGG, VMH, KEGG or MetaCyc, so a group may be only a fragment of its pathway.

- L-Glutamine + H2O => L-Glutamate + Ammonium in the periplasm. Glutaminase (EC 6.3.5.5), encoded by WP_034458454.1.
- ATP + L-Glutamate + Ammonium => ADP + L-Glutamine + H+ + Phosphate in the cytosol. Glutamine synthetase (EC 6.3.1.2), encoded by WP_034459518.1 or WP_034460173.1.
- L-Glutamine + H2O => L-Glutamate + Ammonium in the cytosol. Glutaminase (EC 6.3.5.5), encoded by WP_034458454.1.
- L-Glutamate + H2O + NAD+ => 2-Oxoglutarate + H+ + NADH + Ammonium in the cytosol. Glutamate dehydrogenase  NAD (EC 1.4.1.4), encoded by WP_034457952.1.